Organism: Pedobacter endophyticus. Proteins placed by automatic annotation (unreviewed entries).

Sub-pathway: XMP from IMP
Step 1 of 1: IMP dehydrogenase (EC 1.1.1.205). Genes: guaB (IZT61_00445, A0A7S9PYW7)
  IMP + NAD(+) + H2O = XMP + NADH + H(+) [RHEA:11708]

Pathway: XMP biosynthesis via de novo pathway (purine metabolism) in Pedobacter endophyticus.
